A KEGG organism pathway
Organism: Fulvia fulva (Eukaryotes > Fungi > Ascomycetes > Dothideomycetes)
Derived from the reference map by orthology, which does not show that the pathway is active here.

[Reaction sequence 1]
(1) D-Fructose 6-phosphate => D-Glucosamine 6-phosphate. L-Glutamine + D-Fructose 6-phosphate <=> L-Glutamate + D-Glucosamine 6-phosphate (R00768, EC 2.6.1.16). Catalysed by glutamine---fructose-6-phosphate transaminase (isomerizing): CLAFUR5_04980.
(2) D-Glucosamine 6-phosphate => N-Acetyl-D-glucosamine 6-phosphate. Acetyl-CoA + D-Glucosamine 6-phosphate <=> CoA + N-Acetyl-D-glucosamine 6-phosphate (R02058, EC 2.3.1.4). Catalysed by glucosamine-phosphate N-acetyltransferase: CLAFUR5_01083.
(3) N-Acetyl-D-glucosamine 6-phosphate <=> N-Acetyl-alpha-D-glucosamine 1-phosphate (R08193, EC 5.4.2.3). Catalysed by phosphoacetylglucosamine mutase: CLAFUR5_09930.
(4) N-Acetyl-alpha-D-glucosamine 1-phosphate => UDP-N-acetyl-alpha-D-glucosamine. UTP + N-Acetyl-alpha-D-glucosamine 1-phosphate <=> Diphosphate + UDP-N-acetyl-alpha-D-glucosamine (R00416, EC 2.7.7.23). Catalysed by UDP-N-acetylglucosamine/UDP-N-acetylgalactosamine diphosphorylase: CLAFUR5_11685.

[Reaction sequence 2]
(1) alpha-D-Glucose => alpha-D-Glucose 6-phosphate. ATP + alpha-D-Glucose <=> ADP + alpha-D-Glucose 6-phosphate (R01786, EC 2.7.1.1). Catalysed by hexokinase: CLAFUR5_09527, CLAFUR5_10360, CLAFUR5_01831.
(2) alpha-D-Glucose 6-phosphate <=> D-Glucose 1-phosphate. D-Glucose 1-phosphate <=> alpha-D-Glucose 6-phosphate (R00959, EC 5.4.2.2). Catalysed by phosphoglucomutase: CLAFUR5_09685, CLAFUR5_10664.
(3) D-Glucose 1-phosphate <=> UDP-glucose. UTP + D-Glucose 1-phosphate <=> Diphosphate + UDP-glucose (R00289, EC 2.7.7.9). Catalysed by UTP--glucose-1-phosphate uridylyltransferase: CLAFUR5_04008.

[Reaction sequence 3]
(1) D-Mannose => D-Mannose 6-phosphate. ATP + D-Mannose <=> ADP + D-Mannose 6-phosphate (R01326, EC 2.7.1.1). Catalysed by hexokinase: CLAFUR5_09527, CLAFUR5_10360, CLAFUR5_01831.
(2) D-Mannose 6-phosphate <=> D-Mannose 1-phosphate (R01818, EC 5.4.2.8). Catalysed by phosphomannomutase: CLAFUR5_12381.
(3) D-Mannose 1-phosphate <=> GDP-mannose. GTP + D-Mannose 1-phosphate <=> Diphosphate + GDP-mannose (R00885, EC 2.7.7.13). Catalysed by mannose-1-phosphate guanylyltransferase: CLAFUR5_02119, CLAFUR5_06504.

[Reaction sequence 4]
(1) alpha-D-Galactose => alpha-D-Galactose 1-phosphate. ATP + alpha-D-Galactose <=> ADP + alpha-D-Galactose 1-phosphate (R01092, EC 2.7.1.6). Catalysed by galactokinase: CLAFUR5_10471.
(2) alpha-D-Galactose 1-phosphate <=> UDP-alpha-D-galactose. UDP-glucose + alpha-D-Galactose 1-phosphate <=> D-Glucose 1-phosphate + UDP-alpha-D-galactose (R00955, EC 2.7.7.12). Catalysed by UDPglucose--hexose-1-phosphate uridylyltransferase: CLAFUR5_08690.

[Further reactions]
- N-Acetyl-alpha-D-galactosamine 1-phosphate <=> UDP-N-acetyl-D-galactosamine. UTP + N-Acetyl-alpha-D-galactosamine 1-phosphate <=> Diphosphate + UDP-N-acetyl-D-galactosamine (R10183, EC 2.7.7.83). Catalysed by UDP-N-acetylglucosamine/UDP-N-acetylgalactosamine diphosphorylase: CLAFUR5_11685.
- UDP-glucose => UDP-glucuronate. UDP-glucose + H2O + 2 NAD+ <=> UDP-glucuronate + 2 NADH + 2 H+ (R00286, EC 1.1.1.22). Catalysed by UDPglucose 6-dehydrogenase: CLAFUR5_11429.
- D-Fructose 6-phosphate <=> D-Mannose 6-phosphate. D-Mannose 6-phosphate <=> D-Fructose 6-phosphate (R00772, EC 5.3.1.8). Catalysed by mannose-6-phosphate isomerase: CLAFUR5_00867, CLAFUR5_01039.
- UDP-glucose <=> UDP-alpha-D-galactose (R00291, EC 5.1.3.2). Catalysed by UDP-glucose 4-epimerase: CLAFUR5_10964.
- D-Glucosamine 6-phosphate => D-Fructose 6-phosphate. D-Glucosamine 6-phosphate + H2O <=> D-Fructose 6-phosphate + Ammonia (R00765, EC 3.5.99.6). Catalysed by glucosamine-6-phosphate deaminase: CLAFUR5_10358.
- UDP-N-acetyl-alpha-D-glucosamine => Chitin. UDP-N-acetyl-alpha-D-glucosamine + Chitin <=> UDP + Chitin (R02335, EC 2.4.1.16). Catalysed by chitin synthase: CLAFUR5_02591, CLAFUR5_02592, CLAFUR5_02631, CLAFUR5_04368, CLAFUR5_08400, CLAFUR5_08411, CLAFUR5_11846.
- Chitin => N-Acetyl-D-glucosamine. Chitin + H2O <=> N-Acetyl-D-glucosamine + Chitin (R01206, EC 3.2.1.14). Catalysed by chitinase: CLAFUR5_05197, CLAFUR5_07734, CLAFUR5_08259, CLAFUR5_12716, CLAFUR5_12793, CLAFUR5_13014, CLAFUR5_13248, CLAFUR5_13575.
- N-Acetyl-D-glucosamine 6-phosphate => D-Glucosamine 6-phosphate. N-Acetyl-D-glucosamine 6-phosphate + H2O <=> D-Glucosamine 6-phosphate + Acetate (R02059, EC 3.5.1.25). Catalysed by N-acetylglucosamine-6-phosphate deacetylase: CLAFUR5_10364, CLAFUR5_01288.
- D-Glucosamine => D-Glucosamine 6-phosphate. ATP + D-Glucosamine <=> ADP + D-Glucosamine 6-phosphate (R01961, EC 2.7.1.1). Catalysed by hexokinase: CLAFUR5_09527, CLAFUR5_10360, CLAFUR5_01831.
- Chitin => Chitobiose. Chitin + H2O <=> Chitobiose + Chitin (R02334, EC 3.2.1.14). Catalysed by chitinase: CLAFUR5_05197, CLAFUR5_07734, CLAFUR5_08259, CLAFUR5_12716, CLAFUR5_12793, CLAFUR5_13014, CLAFUR5_13248, CLAFUR5_13575.
- Chitobiose => N-Acetyl-D-glucosamine. Chitobiose + H2O <=> 2 N-Acetyl-D-glucosamine (R00022, EC 3.2.1.52). Catalysed by beta-N-acetylhexosaminidase: CLAFUR5_10363; hexosaminidase: CLAFUR5_09755, CLAFUR5_12120.
- alpha-D-Glucose 6-phosphate <=> beta-D-Fructose 6-phosphate (R02740, EC 5.3.1.9). Catalysed by glucose-6-phosphate isomerase: CLAFUR5_08472.
- alpha-D-Glucose 6-phosphate <=> D-Fructose 6-phosphate (R13199, EC 5.3.1.9). Catalysed by glucose-6-phosphate isomerase: CLAFUR5_08472.
- 1,4-beta-D-Xylan => D-Xylose. D-Xylose + 1,4-beta-D-Xylan <=> 1,4-beta-D-Xylan + H2O (R01433, EC 3.2.1.37). Catalysed by xylan 1,4-beta-xylosidase: CLAFUR5_02193, CLAFUR5_10879.
- Arabinan => L-Arabinose. Arabinan + H2O <=> Arabinan + L-Arabinose (R01762, EC 3.2.1.55). Catalysed by alpha-L-arabinofuranosidase: CLAFUR5_02062, CLAFUR5_14423; non-reducing end alpha-L-arabinofuranosidase: CLAFUR5_02244.
- D-Fructose => D-Fructose 6-phosphate. ATP + D-Fructose <=> ADP + D-Fructose 6-phosphate (R00760, EC 2.7.1.1). Catalysed by hexokinase: CLAFUR5_09527, CLAFUR5_10360, CLAFUR5_01831.

[Other genes on the map]
- CLAFUR5_06596: NADH-cytochrome b5 reductase 1 [K00326; EC 1.6.2.2]
- CLAFUR5_11955: NADH-cytochrome b5 reductase 2 [K00326; EC 1.6.2.2]
- CLAFUR5_14091: NADH-cytochrome b5 reductase 2 [K00326; EC 1.6.2.2]

This pathway is Amino sugar and nucleotide sugar metabolism - Fulvia fulva.
KEGG pathway ffu00520
Class: Metabolism > Glycan biosynthesis and metabolism

[Modules complete in this genome]
- UDP-Glc biosynthesis, Glc => UDP-Glc (M00549)
- UDP-Gal biosynthesis, Gal => UDP-Gal (M00554)
- UDP-GlcNAc biosynthesis, eukaryotes, Fru-6P => UDP-GlcNAc (M00892)
- UDP-Galf biosynthesis, UDP-Glc => UDP-Galf (M01004)
- GDP-Man biosynthesis, Man => GDP-Man (M01015)
- GDP-Man biosynthesis, Fru-6P => GDP-Man (M01000)
